Pathway: Alanine, aspartate and glutamate metabolism - Polynucleobacter antarcticus
KEGG pathway pani00250
Organism: Polynucleobacter antarcticus (Prokaryotes > Bacteria > Betaproteobacteria > Polynucleobacter)
The steps and any description are KEGG's general ones. This genome's genes are matched to them by orthology.
Class: Metabolism > Amino acid metabolism

Reactions:
  Succinate semialdehyde => Succinate. Succinate semialdehyde + NAD+ + H2O <=> Succinate + NADH + H+ (R00713, EC 1.2.1.16). Catalysed by succinate-semialdehyde dehydrogenase / glutarate-semialdehyde dehydrogenase: DCO16_01270.
  Succinate semialdehyde => Succinate. Succinate semialdehyde + NADP+ + H2O <=> Succinate + NADPH + H+ (R00714, EC 1.2.1.16, 1.2.1.79). Catalysed by succinate-semialdehyde dehydrogenase / glutarate-semialdehyde dehydrogenase: DCO16_01270.
  L-Glutamate <=> Ammonia + 2-Oxoglutarate. L-Glutamate + NADP+ + H2O <=> 2-Oxoglutarate + Ammonia + NADPH + H+ (R00248, EC 1.4.1.13). Catalysed by glutamate synthase (NADPH) small chain: gltD (DCO16_00475), gltD (DCO16_03080).
  L-Glutamine + 2-Oxoglutarate => L-Glutamate. 2 L-Glutamate + NADP+ <=> L-Glutamine + 2-Oxoglutarate + NADPH + H+ (R00114, EC 1.4.1.13). Catalysed by glutamate synthase (NADPH) small chain: gltD.
  L-Glutamine => Ammonia + L-Glutamate. L-Glutamine + H2O <=> L-Glutamate + Ammonia (R00256, EC 6.3.5.5). Catalysed by carbamoyl-phosphate synthase large subunit: carB (DCO16_04360); carbamoyl-phosphate synthase small subunit: DCO16_04355.
  L-Glutamine => Carbamoyl phosphate. 2 ATP + L-Glutamine + HCO3- + H2O <=> 2 ADP + Orthophosphate + L-Glutamate + Carbamoyl phosphate (R00575, EC 6.3.5.5). Catalysed by carbamoyl-phosphate synthase large subunit: carB; carbamoyl-phosphate synthase small subunit: DCO16_04355.
  L-Glutamine => D-Glucosamine 6-phosphate. L-Glutamine + D-Fructose 6-phosphate <=> L-Glutamate + D-Glucosamine 6-phosphate (R00768, EC 2.6.1.16). Catalysed by glutamine---fructose-6-phosphate transaminase (isomerizing): glmS (DCO16_10690).
  L-Glutamine => 5-Phosphoribosylamine. 5-Phosphoribosylamine + Diphosphate + L-Glutamate <=> L-Glutamine + 5-Phospho-alpha-D-ribose 1-diphosphate + H2O (R01072, EC 2.4.2.14). Catalysed by amidophosphoribosyltransferase: DCO16_05235.
  L-Alanine <=> Pyruvate. L-Alanine + 2-Oxoglutarate <=> Pyruvate + L-Glutamate (R00258, EC 2.6.1.2). Catalysed by alanine-synthesizing transaminase: DCO16_08065.
  Pyruvate => L-Alanine. L-Alanine + NAD+ + H2O <=> Pyruvate + Ammonia + NADH + H+ (R00396, EC 1.4.1.1). Catalysed by alanine dehydrogenase: ald (DCO16_02620).
  L-Alanine => Pyruvate. L-Alanine + Glyoxylate <=> Pyruvate + Glycine (R00369, EC 2.6.1.44). Catalysed by alanine-glyoxylate transaminase / serine-glyoxylate transaminase / serine-pyruvate transaminase: DCO16_02960.
  L-Aspartate => Oxaloacetate. L-Aspartate + H2O + Oxygen <=> Oxaloacetate + Ammonia + Hydrogen peroxide (R00357, EC 1.4.3.16). Catalysed by L-aspartate oxidase: DCO16_01905.
  L-Aspartate => N6-(1,2-Dicarboxyethyl)-AMP. GTP + IMP + L-Aspartate <=> GDP + Orthophosphate + N6-(1,2-Dicarboxyethyl)-AMP (R01135, EC 6.3.4.4). Catalysed by adenylosuccinate synthase: DCO16_06730.
  N6-(1,2-Dicarboxyethyl)-AMP => Fumarate. N6-(1,2-Dicarboxyethyl)-AMP <=> Fumarate + AMP (R01083, EC 4.3.2.2). Catalysed by adenylosuccinate lyase: DCO16_09675.
  L-Aspartate => N-Carbamoyl-L-aspartate. Carbamoyl phosphate + L-Aspartate <=> Orthophosphate + N-Carbamoyl-L-aspartate (R01397, EC 2.1.3.2). Catalysed by aspartate carbamoyltransferase catalytic subunit: pyrB (DCO16_01545).
  L-Aspartate => N-(L-Arginino)succinate. ATP + L-Citrulline + L-Aspartate <=> AMP + Diphosphate + N-(L-Arginino)succinate (R01954, EC 6.3.4.5). Catalysed by argininosuccinate synthase: DCO16_09475.
  N-(L-Arginino)succinate => Fumarate. N-(L-Arginino)succinate <=> Fumarate + L-Arginine (R01086, EC 4.3.2.1). Catalysed by argininosuccinate lyase: argH (DCO16_02675).

Compounds on the reference map, across all species:
Ammonia; Pyruvate; L-Glutamate; 2-Oxoglutarate; Oxaloacetate; L-Alanine; Succinate; L-Aspartate; L-Glutamine; Fumarate; L-Asparagine; Citrate; Carbamoyl phosphate; Succinate semialdehyde; 4-Aminobutanoate; D-Glucosamine 6-phosphate; D-Aspartate; N-Carbamoyl-L-aspartate; 2-Oxoglutaramate; N-Acetyl-L-aspartate; 2-Oxosuccinamate; 5-Phosphoribosylamine; N-(L-Arginino)succinate; N6-(1,2-Dicarboxyethyl)-AMP; (S)-1-Pyrroline-5-carboxylate; N-Acetylaspartylglutamate; beta-Citryl-L-glutamate; N-Acetylaspartylglutamylglutamate

Related pathways:
  Glycolysis / Gluconeogenesis; Citrate cycle (TCA cycle); Arginine biosynthesis; Purine metabolism; Pyrimidine metabolism; Glycine, serine and threonine metabolism; Monobactam biosynthesis; Lysine biosynthesis; Arginine and proline metabolism; Histidine metabolism; beta-Alanine metabolism; Cyanoamino acid metabolism; D-Amino acid metabolism; Glutathione metabolism; Amino sugar and nucleotide sugar metabolism; Pyruvate metabolism; Glyoxylate and dicarboxylate metabolism; Butanoate metabolism; C5-Branched dibasic acid metabolism; Nicotinate and nicotinamide metabolism; Pantothenate and CoA biosynthesis; Porphyrin metabolism; Nitrogen metabolism
